Organism: Cellulomonas aerilata. Proteins placed by automatic annotation (unreviewed entries).

Member: trehalose-phosphatase (EC 3.1.3.12). Genes: CAE01nite_25760 (A0A512DEG0)
  alpha,alpha-trehalose 6-phosphate + H2O = alpha,alpha-trehalose + phosphate [RHEA:23420]
Other members. Genes: CAE01nite_13290 (A0A512DAV9)

Pathway: trehalose biosynthesis (glycan biosynthesis) in Cellulomonas aerilata.
